Translation factors in Aeropyrum pernix K1

Genome GCF_000011125.1 (Crenarchaeota); 13 of 21 orthologous groups present.

- SUI1, Translation initiation factor 1 (eIF-1/SUI1) (COG0023): APE_RS05500 (WP_010866496.1, 101 aa)
- Efp, Translation elongation factor P (EF-P)/translation initiation factor 5A (eIF-5A) (COG0231): APE_RS07000 (WP_010866784.1, 139 aa)
- InfA, Translation initiation factor IF-1 (COG0361): APE_RS02720 (WP_010865948.1, 111 aa)
- FusA, Translation elongation factor EF-G, a GTPase (COG0480): APE_RS04830 (WP_010866365.1, 736 aa)
- InfB, Translation initiation factor IF-2, a GTPase (COG0532): APE_RS07970 (WP_010866970.1, 617 aa)
- SUI2, Translation initiation factor 2, alpha subunit (eIF-2alpha) (COG1093): APE_RS01620 (WP_010865740.1, 277 aa)
- GCD2, Translation initiation factor 2B subunit, eIF-2B alpha/beta/delta family (COG1184): APE_RS01895 (WP_010865791.1, 316 aa), APE_RS03735 (WP_010866146.1, 284 aa)
- eRF1, Peptide chain release factor 1 (eRF1) (COG1503): APE_RS06665 (WP_010866724.1, 373 aa)
- GCD7, Translation initiation factor 2, beta subunit (eIF-2beta)/eIF-5 N-terminal domain (COG1601): APE_RS05155 (WP_010866430.1, 148 aa)
- TIF6, Translation initiation factor 6 (eIF-6) (COG1976): APE_RS03820 (WP_010866163.1, 233 aa)
- EFB1, Translation elongation factor EF-1beta (COG2092): APE_RS08300 (WP_010867035.1, 90 aa)
- TEF1, Translation elongation factor EF-1alpha (GTPase) (COG5256): APE_RS06190 (WP_010866631.1, 437 aa)
- GCD11, Translation initiation factor 2, gamma subunit (eIF-2gamma, GTPase) (COG5257): APE_RS07960 (WP_010866968.1, 414 aa)
Not found in this genome: TufA (COG0050), Pth (COG0193), PrfA (COG0216), Tsf (COG0264), InfC (COG0290), PrfB (COG1186), SelB (COG3276), PrfC (COG4108)
